CTP biosynthesis via salvage pathway in Thermus parvatiensis

Class: Pyrimidine metabolism. Proteins placed by automatic annotation (unreviewed entries).

Sub-pathway: CTP from cytidine
Step 1 of 3: uridine/cytidine kinase (EC 2.7.1.48). Genes: udk (RLTM_04431, H7GFI6)
  cytidine + ATP = CMP + ADP + H(+) [RHEA:24674]
  uridine + ATP = UMP + ADP + H(+) [RHEA:16825]
